Organism: Hymenobacter luteus. Proteins placed by automatic annotation (unreviewed entries).

Member: dTDP-4-dehydrorhamnose 3,5-epimerase (EC 5.1.3.13). Genes: HNQ93_000740 (A0A7W9SXV8), HNQ93_001570 (A0A7W9T0T1)
  dTDP-4-dehydro-6-deoxy-alpha-D-glucose = dTDP-4-dehydro-beta-L-rhamnose [RHEA:16969]
Member: dTDP-4-dehydrorhamnose reductase (EC 1.1.1.133). Genes: HNQ93_000371 (A0A7W9SX70), HNQ93_000472 (A0A7W9SXC2), HNQ93_003355 (A0A7W9T2P3)
  dTDP-beta-L-rhamnose + NADP(+) = dTDP-4-dehydro-beta-L-rhamnose + NADPH + H(+) [RHEA:21796]

Pathway: dTDP-L-rhamnose biosynthesis (carbohydrate biosynthesis) in Hymenobacter luteus.
